# Porphyrin metabolism - Penaeus monodon (black tiger shrimp)
KEGG pathway pmoo00860
Organism: Penaeus monodon (black tiger shrimp) (Eukaryotes > Animals > other Arthropods > Crustaceans)
Projected from a reference pathway through KEGG orthologs, so not all of it need apply to this organism.
Class: Metabolism > Metabolism of cofactors and vitamins

## Heme biosynthesis, animals and fungi, glycine => heme (module M00868, complete in this genome)
1. Glycine => 5-Aminolevulinate. Succinyl-CoA + Glycine <=> 5-Aminolevulinate + CoA + CO2 (R00830, EC 2.3.1.37). Catalysed by 5-aminolevulinate synthase: Alas (119578504).
2. 5-Aminolevulinate => Porphobilinogen. 2 5-Aminolevulinate <=> Porphobilinogen + 2 H2O (R00036, EC 4.2.1.24). Catalysed by porphobilinogen synthase: 119596094.
3. Porphobilinogen => Hydroxymethylbilane. 4 Porphobilinogen + H2O <=> Hydroxymethylbilane + 4 Ammonia (R00084, EC 2.5.1.61). Catalysed by hydroxymethylbilane synthase: l(3)02640 (119599018).
4. Hydroxymethylbilane => Uroporphyrinogen III. Hydroxymethylbilane <=> Uroporphyrinogen III + H2O (R03165, EC 4.2.1.75). Catalysed by uroporphyrinogen-III synthase: 119585099.
5. Uroporphyrinogen III => Coproporphyrinogen III. Uroporphyrinogen III <=> Coproporphyrinogen III + 4 CO2 (R03197, EC 4.1.1.37). Catalysed by uroporphyrinogen decarboxylase: Urod (119577230).
6. Coproporphyrinogen III => Protoporphyrinogen IX. Coproporphyrinogen III + Oxygen <=> Protoporphyrinogen IX + 2 CO2 + 2 H2O (R03220, EC 1.3.3.3). Catalysed by coproporphyrinogen III oxidase: Coprox (119580380).
7. Protoporphyrinogen IX => Protoporphyrin. Protoporphyrinogen IX + 3 Oxygen <=> Protoporphyrin + 3 Hydrogen peroxide (R03222, EC 1.3.3.4). Catalysed by protoporphyrinogen/coproporphyrinogen III oxidase: Ppox (119575266).
8. Protoporphyrin => Heme. Protoporphyrin + Fe2+ <=> Heme + 2 H+ (R00310, EC 4.98.1.1). Catalysed by protoporphyrin/coproporphyrin ferrochelatase: FeCH (119598963).

## Heme biosynthesis, bacteria, glutamyl-tRNA => coproporphyrin III => heme (module M00926, partly present)
1. L-Glutamyl-tRNA(Glu) => (S)-4-Amino-5-oxopentanoate. Reaction R04109. No gene is listed for this step.
2. (S)-4-Amino-5-oxopentanoate => 5-Aminolevulinate. Reaction R02272. No gene is listed for this step.
3. 5-Aminolevulinate => Porphobilinogen. Reaction R00036 (119596094), as in step 2 of module M00868.
4. Porphobilinogen => Hydroxymethylbilane. Reaction R00084 (l(3)02640), as in step 3 of module M00868.
5. Hydroxymethylbilane => Uroporphyrinogen III. Reaction R03165 (119585099), as in step 4 of module M00868.
6. Uroporphyrinogen III => Coproporphyrinogen III. Reaction R03197 (Urod), as in step 5 of module M00868.
7. Coproporphyrinogen III => Coproporphyrin III. Coproporphyrinogen III + 3 Oxygen <=> Coproporphyrin III + 3 Hydrogen peroxide (R04178, EC 1.3.3.15). Catalysed by protoporphyrinogen/coproporphyrinogen III oxidase: Ppox.
8. Coproporphyrin III => Fe-coproporphyrin III. Fe-coproporphyrin III + 2 H+ <=> Coproporphyrin III + Fe2+ (R11329, EC 4.99.1.9). Catalysed by protoporphyrin/coproporphyrin ferrochelatase: FeCH.
9. Fe-coproporphyrin III => Heme. Reaction R11522. No gene is listed for this step.

## Further reactions
- L-Glutamate => L-Glutamyl-tRNA(Glu). tRNA(Glu) + L-Glutamate + ATP <=> L-Glutamyl-tRNA(Glu) + Diphosphate + AMP (R05578, EC 6.1.1.17). Catalysed by glutamyl-tRNA synthetase: GluRS-m (119587859); bifunctional glutamyl/prolyl-tRNA synthetase: GluProRS (119578814).
- Cob(II)yrinate a,c diamide => Adenosyl cobyrinate a,c diamide. 2 ATP + 2 Cob(II)yrinate a,c diamide + [Reduced NADPH---hemoprotein reductase] <=> 2 Triphosphate + 2 Adenosyl cobyrinate a,c diamide + [Oxidized NADPH---hemoprotein reductase] (R12184, EC 2.5.1.17). Catalysed by cob(I)alamin adenosyltransferase: 119585008.
- Cob(I)yrinate a,c diamide => Adenosyl cobyrinate a,c diamide. Cob(I)yrinate a,c diamide + ATP <=> Adenosyl cobyrinate a,c diamide + Triphosphate (R05220, EC 2.5.1.17). Catalysed by cob(I)alamin adenosyltransferase: 119585008.
- Uroporphyrinogen I => Coproporphyrinogen I. Uroporphyrinogen I <=> Coproporphyrinogen I + 4 CO2 (R04972, EC 4.1.1.37). Catalysed by uroporphyrinogen decarboxylase: Urod.
- Chlorophyll a => Chlorophyllide. Chlorophyll a + H2O <=> Chlorophyllide + Phytol (R05618, EC 3.1.1.14). Catalysed by chlorophyllase: 119588577, 119590394.
- Chlorophyll b => Chlorophyllide b. Chlorophyll b + H2O <=> Chlorophyllide b + Phytol (R09068, EC 3.1.1.14). Catalysed by chlorophyllase: 119588577, 119590394.
- Heme <=> Biliverdin + Fe2+. Heme + 3 [Reduced NADPH---hemoprotein reductase] + 3 Oxygen <=> Biliverdin + CO + Fe2+ + 3 [Oxidized NADPH---hemoprotein reductase] + 3 H2O (R00311, EC 1.14.14.18). Catalysed by heme oxygenase 2: Ho (119582509).
- Fe2+ => Fe3+. Oxygen + 4 Fe2+ + 4 H+ <=> 4 Fe3+ + 2 H2O (R00078, EC 1.16.3.1). Catalysed by ferritin heavy chain: 119582530, 119593483, 119593484; frataxin: fh (119592273).
- Biliverdin => Bilirubin. Bilirubin + NAD+ <=> Biliverdin + NADH + H+ (R02391, EC 1.3.1.24). Catalysed by biliverdin reductase / flavin reductase: 119585705.
- Bilirubin => Bilirubin beta-diglucuronide. 2 UDP-glucuronate + Bilirubin <=> 2 UDP + Bilirubin beta-diglucuronide (R02389, EC 2.4.1.17). Catalysed by glucuronosyltransferase: 119581160, 119587935, 119593485.
- Bilirubin beta-diglucuronide => D-Urobilinogen. Bilirubin beta-diglucuronide + 2 H2O + 3 Reduced acceptor <=> D-Urobilinogen + 2 D-Glucuronate + 3 Acceptor (R04979, EC 3.2.1.31). Catalysed by beta-glucuronidase: 119579014, 119579030.
- Biliverdin => Bilirubin. Bilirubin + NADP+ <=> Biliverdin + NADPH + H+ (R02393, EC 1.3.1.24). Catalysed by biliverdin reductase / flavin reductase: 119585705.
- Heme => Cytochrome c. Cytochrome c <=> Apocytochrome c + Heme (R02480, EC 4.4.1.17). Catalysed by cytochrome c heme-lyase: Cchl (119574403).
- Heme => Heme O. Heme + H2O + trans,trans-Farnesyl diphosphate <=> Heme O + Diphosphate (R07411, EC 2.5.1.141). Catalysed by heme o synthase: Cox10 (119574665).
- Heme O => Heme A. Heme O + H2O + 2 Acceptor <=> Heme A + 2 Reduced acceptor (R07412, EC 1.17.99.9). Catalysed by heme a synthase: 119594590.
- Cob(I)alamin => Cobamide coenzyme. ATP + Cob(I)alamin <=> Triphosphate + Cobamide coenzyme (R01492, EC 2.5.1.17). Catalysed by cob(I)alamin adenosyltransferase: 119585008.
- Cobinamide => Adenosyl cobinamide. ATP + Cobinamide <=> Triphosphate + Adenosyl cobinamide (R07268, EC 2.5.1.17). Catalysed by cob(I)alamin adenosyltransferase: 119585008.

## Modules complete in this genome
- Heme biosynthesis, animals and fungi, glycine => heme (M00868)
